Frankia_sp._Ccl3_SEED_model (yw595/SEED), a genome-scale metabolic model of Frankia sp.: subsystems with one or two reactions

Inositol catabolism
- H2O + Inositol 4-phosphate -> Phosphate + H+ + L-Inositol in the cytosol. myo-Inositol 4-phosphate phosphahydrolase (EC 3.1.3.25), encoded by peg.1295.
- H2O + Inositol 3-phosphate -> Phosphate + H+ + L-Inositol in the cytosol. 1D-myo-Inositol 3-phosphate phosphahydrolase (EC 3.1.3.25), encoded by peg.1295.

Fermentations: Mixed acid
- ATP + Acetate + H+ <-> ADP + Acetylphosphate in the cytosol. ATP:acetate phosphotransferase (EC 2.7.2.15), encoded by peg.3502.
- NAD + Ethanol <-> NADH + H+ + Acetaldehyde in the cytosol. Ethanol:NAD+ oxidoreductase (EC 1.1.1.1), encoded by peg.2908.

Threonine degradation
- L-Threonine <-> Glycine + Acetaldehyde in the cytosol. L-Threonine acetaldehyde-lyase (EC 4.1.2.5), encoded by peg.180.

Acetyl-CoA fermentation to Butyrate
- NAD + (S)-3-Hydroxybutyryl-CoA <-> NADH + H+ + Acetoacetyl-CoA in the cytosol. (S)-3-Hydroxybutanoyl-CoA:NAD+ oxidoreductase (EC 1.1.1.35), encoded by (peg.1311) or (peg.1531) or (peg.4092).
- (S)-3-Hydroxybutyryl-CoA <-> (R)-3-Hydroxybutanoyl-CoA in the cytosol. (S)-3-Hydroxybutanoyl-CoA 3-epimerase (EC 5.1.2.3), encoded by peg.1311.

Lysine biosynthesis AAA pathway 2
- 2-Oxoglutarate + L-2-Aminoadipate <-> L-Glutamate + 2-Oxoadipate in the cytosol. L-2-Aminoadipate:2-oxoglutarate aminotransferase (EC 2.6.1.39), encoded by peg.2424.
- H2O + Acetyl-CoA + 2-Oxoglutarate -> CoA + H+ + Homocitrate in the cytosol. 2-Hydroxybutane-1,2,4-tricarboxylate 2-oxoglutarate-lyase (EC 2.3.3.14), encoded by peg.4440.

CMP-N-acetylneuraminate Biosynthesis
- H2O + UDP-N-acetylglucosamine <-> UDP + N-Acetyl-D-mannosamine in the cytosol. UDP-N-acetyl-D-glucosamine 2-epimerase (EC 5.1.3.14), encoded by peg.1290.
- ATP + N-Acetyl-D-mannosamine <-> ADP + N-Acetylmannosamine 6-phosphate in the cytosol. ATP:N-acyl-D-mannosamine 6-phosphotransferase (EC 2.7.1.60), encoded by peg.1772.

Teichoic and lipoteichoic acids biosynthesis
- H2O + Bactoprenyl diphosphate -> Phosphate + H+ + Undecaprenylphosphate in the cytosol. Undecaprenyl-diphosphate phosphohydrolase (EC 3.6.1.27), encoded by (peg.2374) or (peg.2760) or (peg.4410).

Acetoin, butanediol metabolism
- NAD + BDOH <-> NADH + H+ + ACTN in the cytosol. (R,R)-Butane-2,3-diol:NAD+ oxidoreductase (EC 1.1.1.4), encoded by peg.1525.
- NAD + (S,S)-2,3-Butanediol <-> NADH + H+ + (S)-Acetoin in the cytosol. (S,S)-Butane-2,3-diol:NAD+ oxidoreductase (EC 1.1.1.76), encoded by peg.1525.

Sucrose Metabolism
- ATP + Glucose-1-phosphate <-> PPi + ADPglucose in the cytosol. ATP:alpha-D-glucose-1-phosphate adenyltransferase (EC 2.7.7.27), encoded by peg.1648.
- UTP + Glucose-1-phosphate <-> PPi + UDP-glucose in the cytosol. UTP:alpha-D-glucose-1-phosphate uridylyltransferase (EC 2.7.7.9), encoded by peg.3995.

Methicillin resistance in Staphylococci
- ATP + meso-2,6-Diaminopimelate + UDP-N-acetylmuramoyl-L-alanyl-D-glutamate -> ADP + Phosphate + H+ + UDP-N-acetylmuramoyl-L-alanyl-D-gamma-glutamyl-meso-2-6-diaminopimelate in the cytosol. UDP-N-acetylmuramoyl-L-alanyl-D-glutamate:meso-2,6- (EC 6.3.2.13), encoded by peg.1392.

D-ribose utilization
- ATP + D-Ribose <-> ADP + ribose-5-phosphate in the cytosol. ATP:D-ribose 5-phosphotransferase (EC 2.7.1.15), encoded by (peg.1735) or (peg.2514).
- ribose-5-phosphate <-> D-Ribulose5-phosphate in the cytosol. D-Ribose-5-phosphate ketol-isomerase (EC 5.3.1.6), encoded by peg.1146.

Carotenoids
- Isopentenyldiphosphate + DMAPP -> PPi + Geranyldiphosphate in the cytosol. Dimethylallyl-diphosphate:isopentenyl-diphosphate (EC 2.5.1.10), encoded by peg.1370.
- Isopentenyldiphosphate + Geranyldiphosphate -> PPi + Farnesyldiphosphate in the cytosol. Geranyl-diphosphate:isopentenyl-diphosphate geranyltrans-transferase (EC 2.5.1.10), encoded by peg.1370.

Arginine and Ornithine Degradation
- 2 H2O + NAD + 1-Pyrroline-5-carboxylate <-> NADH + L-Glutamate + H+ in the cytosol. L-1-Pyrroline-5-carboxylate:NAD+ oxidoreductase (EC 1.5.1.12), encoded by peg.2785.
- H2O + L-Arginine -> NH3 + Citrulline in the cytosol. L-Arginine iminohydrolase (EC 3.5.3.6), encoded by peg.1481.

D-Tagatose and Galactitol Utilization
- ATP + D-Tagatose 6-phosphate <-> ADP + D-Tagatose 1,6-biphosphate in the cytosol. ATP:D-tagatose-6-phosphate 1-phosphotransferase (EC 2.7.1.144), encoded by peg.3047.

Nudix proteins (nucleoside triphosphate hydrolases)
- H2O + dUTP -> PPi + dUMP in the cytosol. dUTP nucleotidohydrolase (EC 3.6.1.23), encoded by (peg.1300) or (peg.3883).

Threonine anaerobic catabolism gene cluster
- ATP + H+ + Propionate <-> ADP + Propionyl phosphate in the cytosol. ATP:acetate phosphotransferase (EC 2.7.2.1), encoded by peg.3502.

Lactose and Galactose Uptake and Utilization
- ATP + Galactose <-> ADP + D-Galactose 1-phosphate in the cytosol. ATP:D-galactose 1-phosphotransferase (EC 2.7.1.6), encoded by peg.3410.
- UTP + D-Galactose 1-phosphate <-> PPi + UDP-galactose in the cytosol. UTP:alpha-D-hexose-1-phosphate uridylyltransferase (EC 2.7.7.10), encoded by peg.3411.

N-linked Glycosylation in Bacteria
- UDP-glucose <-> UDP-galactose in the cytosol. UDPglucose 4-epimerase (EC 5.1.3.2), encoded by (peg.1545) or (peg.2497) or (peg.3433) or (peg.3507) or (peg.3896) or (peg.846).

Protein Acetylation and Deacetylation in Bacteria
- ATP + CoA + Acetate + H+ <-> PPi + AMP + Acetyl-CoA in the cytosol. Acetate:CoA ligase (AMP-forming) (EC 6.2.1.1), encoded by (peg.3620) or (peg.3981).

Di-Inositol-Phosphate biosynthesis
- H2O + Inositol 1-phosphate -> Phosphate + H+ + L-Inositol in the cytosol. myo-Inositol 1-phosphate phosphahydrolase (EC 3.1.3.25), encoded by peg.1295.
- Inositol 1-phosphate <-> D-glucose-6-phosphate in the cytosol. 1L-myo-Inositol-1-phosphate lyase (isomerizing) (EC 5.5.1.4), encoded by peg.4480.

Phenylalanine synthesis
- H+ + Prephenate -> H2O + CO2 + Phenylpyruvate in the cytosol. Prephenate hydro-lyase (decarboxylating) (EC 4.2.1.91), encoded by (peg.2457) or (peg.2914).

Protection from Reactive Oxygen Species
- 2 H2O2 -> 2 H2O + O2 in the cytosol. hydrogen-peroxide:hydrogen-peroxide oxidoreductase (EC 1.11.1.21, 1.11.1.6), encoded by (peg.1899) or (peg.2912).

Methylglyoxal Metabolism
- H2O + NAD + L-Lactaldehyde <-> NADH + 2 H+ + L-Lactate in the cytosol. (S)-lactaldehyde:NAD+ oxidoreductase (EC 1.2.1.22), encoded by peg.2835.

Catechol branch of beta-ketoadipate pathway
- H2O + 3-oxoadipate-enol-lactone -> H+ + 3-Oxoadipate in the cytosol. 4-Carboxymethylbut-3-en-4-olide enol-lactonohydrolase (EC 3.1.1.24), encoded by (peg.2421) or (peg.918).

Choline and Betaine Uptake and Betaine Biosynthesis
- H2O + NAD + Betaine aldehyde <-> NADH + 2 H+ + BET in the cytosol. p-cumic alcohol:NAD+ oxidoreductase (EC 1.2.1.8), encoded by peg.1025.
- H2O + NADP + Betaine aldehyde <-> NADPH + 2 H+ + BET in the cytosol. p-Cumic alcohol:NADP+ oxidoreductase (EC 1.2.1.8), encoded by peg.1025.

One-carbon metabolism by tetrahydropterines
- ATP + 5-Formyltetrahydrofolate -> ADP + Phosphate + 5-10-Methenyltetrahydrofolate in the cytosol. 5-Formyltetrahydrofolate cyclo-ligase (ADP-forming) (EC 6.3.3.2), encoded by peg.3996.

Methanogenesis
- Reduced coenzyme F420 + 5,10-Methylenetetrahydromethanopterin <-> Coenzyme F420 + 5-Methyl-H4MPT in the cytosol. 5,10-Methylenetetrahydromethanopterin:coenzyme-F420 oxidoreductase (EC 1.5.99.11), encoded by peg.2726.

Protocatechuate branch of beta-ketoadipate pathway
- 4-Carboxymuconolactone <-> H+ + 3-Carboxy-cis,cis-muconate in the cytosol. 2-Carboxy-2,5-dihydro-5-oxofuran-2-acetate lyase (decyclizing) (EC 5.5.1.2), encoded by peg.149.

Glycolate, glyoxylate interconversions
- H2O + 2-Phosphoglycolate -> Phosphate + H+ + Glycolate in the cytosol. 2-Phosphoglycolate phosphohydrolase (EC 3.1.3.18), encoded by (peg.423) or (peg.4347) or (peg.4379).
- O2 + Glycolate -> H2O2 + Glyoxalate in the cytosol. (S)-2-Hydroxy-acid:oxygen 2-oxidoreductase (EC 1.1.3.15), encoded by peg.2435.

Fermentations: Lactate
- Phosphate + H+ + D-Xylulose5-phosphate -> H2O + Glyceraldehyde3-phosphate + Acetylphosphate in the cytosol. D-Xylulose 5-phosphate D-glyceraldehyde-3-phosphate-lyase (EC 4.1.2.9), encoded by peg.3503.
- Phosphate + H+ + D-fructose-6-phosphate <-> H2O + Acetylphosphate + D-Erythrose4-phosphate in the cytosol. D-Fructose-6-phosphate D-erythrose-4-phosphate-lyase (EC 4.1.2.9), encoded by peg.3503.

LOS core oligosaccharide biosynthesis
- Sedoheptulose7-phosphate <-> D-Glycero-D-manno-heptose7-phosphate in the cytosol. sedoheptulose 7-phosphate isomerase (EC 5.-.-.-), encoded by peg.1293.

Menaquinone and Phylloquinone Biosynthesis
- ATP + CoA + H+ + Succinylbenzoate -> PPi + AMP + Succinylbenzoyl-CoA in the cytosol. O-Succinylbenzoate:CoA ligase (AMP-forming) (EC 6.2.1.26), encoded by peg.2218.
- S-Adenosyl-L-methionine + Demethylphylloquinone -> S-Adenosyl-homocysteine + H+ + Vitamin K1 in the cytosol. rxn04674 (EC 2.1.1.-), encoded by peg.524.

Ribitol, Xylitol, Arabitol, Mannitol and Sorbitol utilization
- NAD + Sorbitol <-> NADH + H+ + D-Fructose in the cytosol. D-Glucitol:NAD+ 2-oxidoreductase (EC 1.1.1.14), encoded by peg.2250.

Hexitol degradation
- ATP + D-fructose-6-phosphate <-> ADP + D-fructose-1,6-bisphosphate in the cytosol. ATP:D-fructose-6-phosphate 1-phosphotransferase (EC 2.7.1.11), encoded by peg.3047.

Calvin-Benson cycle
- Sedoheptulose 1,7-bisphosphate <-> Glycerone-phosphate + D-Erythrose4-phosphate in the cytosol. Sedoheptulose 1,7-bisphosphate D-glyceraldehyde-3-phosphate-lyase (EC 4.1.2.13), encoded by peg.4315.

Serine-glyoxylate cycle
- H2O + 5-10-Methenyltetrahydrofolate <-> H+ + 10-Formyltetrahydrofolate in the cytosol. 5,10-Methenyltetrahydrofolate 5-hydrolase(decyclizing) (EC 6.3.4.3), encoded by (peg.1473) or (peg.2634).

Glyoxylate bypass
- Malyl-CoA <-> Acetyl-CoA + Glyoxalate in the cytosol. (3S)-3-Carboxy-3-hydroxypropanoyl-CoA glyoxylate-lyase (EC 4.1.3.24), encoded by (peg.2141) or (peg.2767 and peg.2768).
- H2O + Acetyl-CoA + Glyoxalate -> CoA + H+ + L-Malate in the cytosol. L-Malate glyoxylate-lyase (CoA-acetylating) (EC 4.1.3.2), encoded by peg.1211.

Pyruvate:ferredoxin oxidoreductase
- CO2 + Acetyl-CoA + H+ + Reducedferredoxin <-> CoA + Pyruvate + Oxidizedferredoxin in the cytosol. rxn05938 (EC 1.2.7.1), encoded by peg.2006.

Respiratory dehydrogenases 1
- 2 Cytochrome c3+ + L-Lactate <-> Pyruvate + 2 H+ + 2 Cytochrome c2+ in the cytosol. (S)-Lactate:ferricytochrome-c 2-oxidoreductase (EC 1.1.2.3), encoded by peg.2379.

Lipid A-Ara4N pathway ( Polymyxin resistance )
- H2O + 2 NAD + UDP-glucose <-> 2 NADH + 3 H+ + UDPglucuronate in the cytosol. UDPglucose:NAD+ oxidoreductase (EC 1.1.1.22), encoded by peg.1291.

tRNA processing
- Uracil + ribose-5-phosphate <-> H2O + Pseudouridine 5'-phosphate in the cytosol. Uracil hydro-lyase (adding D-ribose 5-phosphate) (EC 4.2.1.70), encoded by (peg.1408) or (peg.3515 and peg.601).

Glu-tRNA(Gln) transamidation
- ATP + L-Glutamate + H+ + tRNA-Glu -> PPi + AMP + L-Glutamyl-tRNA-Glu in the cytosol. L-Glutamate:tRNA(Glu) ligase (AMP-forming) (EC 6.1.1.24), encoded by peg.3181.

D-galactarate, D-glucarate and D-glycerate catabolism
- NAD + Glycerate <-> NADH + H+ + Tartronate semialdehyde in the cytosol. (R)-Glycerate:NAD+ oxidoreductase (EC 1.1.1.60), encoded by peg.792.

Entner-Doudoroff Pathway
- H2O + 6-phospho-D-glucono-1-5-lactone <-> H+ + 6-Phospho-D-gluconate in the cytosol. 6-Phospho-D-glucono-1,5-lactone lactonohydrolase (EC 3.1.1.31), encoded by peg.1626.

Terminal cytochrome C oxidases
- O2 + 4 H+ + 4 Cytochrome c2+ <-> 2 H2O + 4 Cytochrome c3+ in the cytosol. Ferrocytochrome-c:oxygen oxidoreductase (EC 1.9.3.1), encoded by (peg.1988) or (peg.2465) or (peg.3070) or (peg.3078 and peg.3079) or (peg.3776).

Chorismate Synthesis
- Chorismate -> Prephenate in the cytosol. Chorismate pyruvatemutase (EC 5.4.99.5), encoded by (peg.2436) or (peg.3770).

tRNA modification Archaea Henri
- H2O + GTP -> Formate + H+ + 7,8-Dihydroneopterin 3'-triphosphate in the cytosol. GTP 7,8-8,9-dihydrolase (EC 3.5.4.16), encoded by (peg.1729) or (peg.4266).

Propionyl-CoA to Succinyl-CoA Module
- L-methylmalonyl-CoA <-> Succinyl-CoA in the cytosol. (R)-2-Methyl-3-oxopropanoyl-CoA CoA-carbonylmutase (EC 5.4.99.2), encoded by (peg.2967 and peg.2968) or (peg.3609).
- L-methylmalonyl-CoA <-> D-methylmalonyl-CoA in the cytosol. (R)-2-Methyl-3-oxopropanoyl-CoA 2-epimerase (EC 5.1.99.1), encoded by (peg.2745) or (peg.428).

Transport of Nickel and Cobalt
- H2O + 2 H+ + Urea -> CO2 + 2 NH3 in the cytosol. Urea amidohydrolase (EC 3.5.1.5), encoded by (peg.821 and peg.822 and peg.823 and peg.819 and peg.820) or (peg.2630).